MapMan bin: Cell cycle organisation > mitosis and meiosis > sister chromatid separation > cohesin loading > SCC2-SCC4 adherin complex > adherin (SCC4)
Species: Chenopodium quinoa
Database: MapMan bin assignment (PLAZA 5.0)
Identifier: 13.3.4.2.1.2
Parent bin: Cell cycle organisation > mitosis and meiosis > sister chromatid separation > cohesin loading > SCC2-SCC4 adherin complex

Genes assigned to this bin (2):
- AUR62041830
- LOC110736271 (sister chromatid cohesion protein SCC4-like)
